Oxidoreductases: acting on paired donors, with incorporation or reduction of molecular oxygen. The oxygen incorporated need not be derived from O2 (EC 1.14) in the metabolic network seed_Seed269797_3 of Methanosarcina barkeri MS

- R04987 (rxn03394): 2-all-trans-octaprenylphenol + NADPH + H(+) + O2 => 3-(all-trans-octaprenyl)benzene-1,2-diol + NADP(+) + H2O [cytoplasm]. Genes: peg.2810 or peg.3171. EC 1.14.13.240
